Sulfur metabolism - Saccharophagus degradans
KEGG pathway sde00920
Organism: Saccharophagus degradans (Prokaryotes > Bacteria > other Gammaproteobacteria > Saccharophagus)
The steps and any description are KEGG's general ones. This genome's genes are matched to them by orthology.
Class: Metabolism > Energy metabolism

Cysteine biosynthesis, serine => cysteine (module M00021, complete in this genome)
Step 1: L-Serine => O-Acetyl-L-serine. L-Serine + Acetyl-CoA <=> O-Acetyl-L-serine + CoA (R00586, EC 2.3.1.30). Catalysed by serine O-acetyltransferase: Sde_1084.
Step 2: O-Acetyl-L-serine + Hydrogen sulfide => L-Cysteine. O-Acetyl-L-serine + Hydrogen sulfide <=> L-Cysteine + Acetate (R00897, EC 2.5.1.47). Catalysed by cysteine synthase: Sde_2901.

Assimilatory sulfate reduction, sulfate => H2S (module M00176, partly present)
Step 1: Sulfate <=> Adenylyl sulfate. ATP + Sulfate <=> Diphosphate + Adenylyl sulfate (R00529, EC 2.7.7.4). Catalysed by sulfate adenylyltransferase subunit 1: Sde_2143; sulfate adenylyltransferase subunit 2: Sde_2145.
Step 2: Adenylyl sulfate => 3'-Phosphoadenylyl sulfate. ATP + Adenylyl sulfate <=> ADP + 3'-Phosphoadenylyl sulfate (R00509, EC 2.7.1.25). Catalysed by adenylylsulfate kinase: Sde_2136.
Step 3: 3'-Phosphoadenylyl sulfate => Sulfite. Thioredoxin + 3'-Phosphoadenylyl sulfate <=> Thioredoxin disulfide + Sulfite + Adenosine 3',5'-bisphosphate (R02021, EC 1.8.4.8). Catalysed by phosphoadenosine phosphosulfate reductase: Sde_1669.
Step 4: Sulfite <=> Hydrogen sulfide. Hydrogen sulfide + 3 NADP+ + 3 H2O <=> Sulfite + 3 NADPH + 3 H+ (R00858, EC 1.8.1.2). Catalysed by sulfite reductase (NADPH) hemoprotein beta-component: Sde_2013.

Further reactions
3-(Methylthio)propanoyl-CoA => 3-(Methylthio)acryloyl-CoA. 3-(Methylthio)propanoyl-CoA + Acceptor <=> 3-(Methylthio)acryloyl-CoA + Reduced acceptor (R11130, EC 1.3.99.41). Catalysed by 3-(methylsulfanyl)propanoyl-CoA dehydrogenase: Sde_1885, Sde_3132.
3'-Phosphoadenylyl sulfate => Adenylyl sulfate. 3'-Phosphoadenylyl sulfate + H2O <=> Adenylyl sulfate + Orthophosphate (R00508, EC 3.1.3.7). Catalysed by 3'(2'), 5'-bisphosphate nucleotidase: Sde_3622.
O-Succinyl-L-homoserine + Hydrogen sulfide => Succinate + L-Homocysteine. O-Succinyl-L-homoserine + Hydrogen sulfide <=> L-Homocysteine + Succinate (R01288, EC 2.5.1.-). Catalysed by O-succinylhomoserine sulfhydrylase: Sde_2071.
Thiosulfate => Sulfite. Thiosulfate + Cyanide ion <=> Sulfite + Thiocyanate (R01931, EC 2.8.1.1). Catalysed by thiosulfate/3-mercaptopyruvate sulfurtransferase: Sde_2678.
L-Homoserine => O-Succinyl-L-homoserine. Succinyl-CoA + L-Homoserine <=> CoA + O-Succinyl-L-homoserine (R01777, EC 2.3.1.46). Catalysed by homoserine O-acetyltransferase/O-succinyltransferase: Sde_3644.

Modules complete in this genome
Cysteine biosynthesis, serine => cysteine (M00021)
